# Fatty acid degradation - Tupaia chinensis (Chinese tree shrew)
KEGG pathway tup00071
Organism: Tupaia chinensis (Chinese tree shrew) (Eukaryotes > Animals > Mammals > Scandentia)
Projected from a reference pathway through KEGG orthologs, so not all of it need apply to this organism.
Class: Metabolism > Lipid metabolism

beta-Oxidation (module M00087, complete in this genome)
1) Palmitoyl-CoA => trans-Hexadec-2-enoyl-CoA. Palmitoyl-CoA + FAD <=> trans-Hexadec-2-enoyl-CoA + FADH2 (R01279, EC 1.3.3.6, 1.3.8.7, 1.3.8.8, 1.3.8.9). Catalysed by acyl-CoA oxidase: ACOX1 (102482193), ACOX3 (102486878); acyl-CoA dehydrogenase: ACADM (102473504); long-chain-acyl-CoA dehydrogenase: ACADL (102478785); very long chain acyl-CoA dehydrogenase: ACADVL (102486032).
2) trans-Hexadec-2-enoyl-CoA <=> (S)-3-Hydroxyhexadecanoyl-CoA. (S)-3-Hydroxyhexadecanoyl-CoA <=> trans-Hexadec-2-enoyl-CoA + H2O (R04738, EC 4.2.1.17). Catalysed by enoyl-CoA hydratase: ECHS1 (102493494); enoyl-CoA hydratase / 3-hydroxyacyl-CoA dehydrogenase / 3,2-trans-enoyl-CoA isomerase: EHHADH (102502891); enoyl-CoA hydratase / long-chain 3-hydroxyacyl-CoA dehydrogenase: HADHA (102471941), 102478660.
3) (S)-3-Hydroxyhexadecanoyl-CoA <=> 3-Oxopalmitoyl-CoA. (S)-3-Hydroxyhexadecanoyl-CoA + NAD+ <=> 3-Oxopalmitoyl-CoA + NADH + H+ (R04737, EC 1.1.1.211, 1.1.1.35). Catalysed by 3-hydroxyacyl-CoA dehydrogenase: HADH (102474187); enoyl-CoA hydratase / 3-hydroxyacyl-CoA dehydrogenase / 3,2-trans-enoyl-CoA isomerase: EHHADH; enoyl-CoA hydratase / long-chain 3-hydroxyacyl-CoA dehydrogenase: HADHA, 102478660.
4) 3-Oxopalmitoyl-CoA <=> Tetradecanoyl-CoA + Acetyl-CoA. Tetradecanoyl-CoA + Acetyl-CoA <=> CoA + 3-Oxopalmitoyl-CoA (R03991, EC 2.3.1.16). Catalysed by acetyl-CoA acyltransferase 2: ACAA2 (102473069); acetyl-CoA acyltransferase: HADHB (102490283), 102493259; acetyl-CoA acyltransferase 1: ACAA1 (102470441).
5) Tetradecanoyl-CoA => trans-Tetradec-2-enoyl-CoA. Tetradecanoyl-CoA + FAD <=> trans-Tetradec-2-enoyl-CoA + FADH2 (R03990, EC 1.3.3.6, 1.3.8.7, 1.3.8.8, 1.3.8.9). Catalysed by acyl-CoA oxidase: ACOX1, ACOX3; acyl-CoA dehydrogenase: ACADM; long-chain-acyl-CoA dehydrogenase: ACADL; very long chain acyl-CoA dehydrogenase: ACADVL.
6) trans-Tetradec-2-enoyl-CoA <=> (S)-3-Hydroxytetradecanoyl-CoA. (S)-3-Hydroxytetradecanoyl-CoA <=> trans-Tetradec-2-enoyl-CoA + H2O (R04740, EC 4.2.1.17). Catalysed by enoyl-CoA hydratase: ECHS1; enoyl-CoA hydratase / 3-hydroxyacyl-CoA dehydrogenase / 3,2-trans-enoyl-CoA isomerase: EHHADH; enoyl-CoA hydratase / long-chain 3-hydroxyacyl-CoA dehydrogenase: HADHA, 102478660.
7) (S)-3-Hydroxytetradecanoyl-CoA <=> 3-Oxotetradecanoyl-CoA. (S)-3-Hydroxytetradecanoyl-CoA + NAD+ <=> 3-Oxotetradecanoyl-CoA + NADH (R04739, EC 1.1.1.211, 1.1.1.35). Catalysed by 3-hydroxyacyl-CoA dehydrogenase: HADH; enoyl-CoA hydratase / 3-hydroxyacyl-CoA dehydrogenase / 3,2-trans-enoyl-CoA isomerase: EHHADH; enoyl-CoA hydratase / long-chain 3-hydroxyacyl-CoA dehydrogenase: HADHA, 102478660.
8) 3-Oxotetradecanoyl-CoA <=> Lauroyl-CoA + Acetyl-CoA. Lauroyl-CoA + Acetyl-CoA <=> CoA + 3-Oxotetradecanoyl-CoA (R03858, EC 2.3.1.16). Catalysed by acetyl-CoA acyltransferase 2: ACAA2; acetyl-CoA acyltransferase: HADHB, 102493259; acetyl-CoA acyltransferase 1: ACAA1.
9) Lauroyl-CoA => 2-trans-Dodecenoyl-CoA. Lauroyl-CoA + FAD <=> 2-trans-Dodecenoyl-CoA + FADH2 (R03857, EC 1.3.3.6, 1.3.8.7, 1.3.8.8). Catalysed by acyl-CoA oxidase: ACOX1, ACOX3; acyl-CoA dehydrogenase: ACADM; long-chain-acyl-CoA dehydrogenase: ACADL.
10) 2-trans-Dodecenoyl-CoA <=> (S)-3-Hydroxydodecanoyl-CoA. (S)-3-Hydroxydodecanoyl-CoA <=> 2-trans-Dodecenoyl-CoA + H2O (R04170, EC 4.2.1.17). Catalysed by enoyl-CoA hydratase: ECHS1; enoyl-CoA hydratase / 3-hydroxyacyl-CoA dehydrogenase / 3,2-trans-enoyl-CoA isomerase: EHHADH; enoyl-CoA hydratase / long-chain 3-hydroxyacyl-CoA dehydrogenase: HADHA, 102478660.
11) (S)-3-Hydroxydodecanoyl-CoA <=> 3-Oxododecanoyl-CoA. (S)-3-Hydroxydodecanoyl-CoA + NAD+ <=> 3-Oxododecanoyl-CoA + NADH + H+ (R04741, EC 1.1.1.211, 1.1.1.35). Catalysed by 3-hydroxyacyl-CoA dehydrogenase: HADH; enoyl-CoA hydratase / 3-hydroxyacyl-CoA dehydrogenase / 3,2-trans-enoyl-CoA isomerase: EHHADH; enoyl-CoA hydratase / long-chain 3-hydroxyacyl-CoA dehydrogenase: HADHA, 102478660.
12) 3-Oxododecanoyl-CoA <=> Decanoyl-CoA + Acetyl-CoA. Decanoyl-CoA + Acetyl-CoA <=> CoA + 3-Oxododecanoyl-CoA (R04742, EC 2.3.1.16). Catalysed by acetyl-CoA acyltransferase 2: ACAA2; acetyl-CoA acyltransferase: HADHB, 102493259; acetyl-CoA acyltransferase 1: ACAA1.
13) Decanoyl-CoA => trans-Dec-2-enoyl-CoA. Decanoyl-CoA + FAD <=> trans-Dec-2-enoyl-CoA + FADH2 (R04754, EC 1.3.3.6, 1.3.8.7, 1.3.8.8). Catalysed by acyl-CoA oxidase: ACOX1, ACOX3; acyl-CoA dehydrogenase: ACADM; long-chain-acyl-CoA dehydrogenase: ACADL.
14) trans-Dec-2-enoyl-CoA <=> (S)-Hydroxydecanoyl-CoA. (S)-Hydroxydecanoyl-CoA <=> trans-Dec-2-enoyl-CoA + H2O (R04744, EC 4.2.1.17). Catalysed by enoyl-CoA hydratase: ECHS1; enoyl-CoA hydratase / 3-hydroxyacyl-CoA dehydrogenase / 3,2-trans-enoyl-CoA isomerase: EHHADH; enoyl-CoA hydratase / long-chain 3-hydroxyacyl-CoA dehydrogenase: HADHA, 102478660.
15) (S)-Hydroxydecanoyl-CoA <=> 3-Oxodecanoyl-CoA. (S)-Hydroxydecanoyl-CoA + NAD+ <=> 3-Oxodecanoyl-CoA + NADH + H+ (R04743, EC 1.1.1.211, 1.1.1.35). Catalysed by 3-hydroxyacyl-CoA dehydrogenase: HADH; enoyl-CoA hydratase / 3-hydroxyacyl-CoA dehydrogenase / 3,2-trans-enoyl-CoA isomerase: EHHADH; enoyl-CoA hydratase / long-chain 3-hydroxyacyl-CoA dehydrogenase: HADHA, 102478660.
16) 3-Oxodecanoyl-CoA <=> Octanoyl-CoA + Acetyl-CoA. Octanoyl-CoA + Acetyl-CoA <=> CoA + 3-Oxodecanoyl-CoA (R03778, EC 2.3.1.16). Catalysed by acetyl-CoA acyltransferase 2: ACAA2; acetyl-CoA acyltransferase: HADHB, 102493259; acetyl-CoA acyltransferase 1: ACAA1.
17) Octanoyl-CoA => trans-Oct-2-enoyl-CoA. Octanoyl-CoA + FAD <=> trans-Oct-2-enoyl-CoA + FADH2 (R03777, EC 1.3.3.6, 1.3.8.7, 1.3.8.8). Catalysed by acyl-CoA oxidase: ACOX1, ACOX3; acyl-CoA dehydrogenase: ACADM; long-chain-acyl-CoA dehydrogenase: ACADL.
18) trans-Oct-2-enoyl-CoA <=> (S)-3-Hydroxyoctanoyl-CoA. (S)-3-Hydroxyoctanoyl-CoA <=> trans-Oct-2-enoyl-CoA + H2O (R04746, EC 4.2.1.17). Catalysed by enoyl-CoA hydratase: ECHS1; enoyl-CoA hydratase / 3-hydroxyacyl-CoA dehydrogenase / 3,2-trans-enoyl-CoA isomerase: EHHADH; enoyl-CoA hydratase / long-chain 3-hydroxyacyl-CoA dehydrogenase: HADHA, 102478660.
19) (S)-3-Hydroxyoctanoyl-CoA <=> 3-Oxooctanoyl-CoA. (S)-3-Hydroxyoctanoyl-CoA + NAD+ <=> 3-Oxooctanoyl-CoA + NADH + H+ (R04745, EC 1.1.1.211, 1.1.1.35). Catalysed by 3-hydroxyacyl-CoA dehydrogenase: HADH; enoyl-CoA hydratase / 3-hydroxyacyl-CoA dehydrogenase / 3,2-trans-enoyl-CoA isomerase: EHHADH; enoyl-CoA hydratase / long-chain 3-hydroxyacyl-CoA dehydrogenase: HADHA, 102478660.
20) 3-Oxooctanoyl-CoA <=> Hexanoyl-CoA + Acetyl-CoA. Hexanoyl-CoA + Acetyl-CoA <=> CoA + 3-Oxooctanoyl-CoA (R04747, EC 2.3.1.16). Catalysed by acetyl-CoA acyltransferase 2: ACAA2; acetyl-CoA acyltransferase: HADHB, 102493259; acetyl-CoA acyltransferase 1: ACAA1.
21) Hexanoyl-CoA => trans-Hex-2-enoyl-CoA. Hexanoyl-CoA + FAD <=> trans-Hex-2-enoyl-CoA + FADH2 (R04751, EC 1.3.3.6, 1.3.8.1, 1.3.8.5, 1.3.8.7, 1.3.8.8). Catalysed by acyl-CoA oxidase: ACOX1, ACOX3; butyryl-CoA dehydrogenase: ACADS (102494372); acyl-CoA dehydrogenase: ACADM; long-chain-acyl-CoA dehydrogenase: ACADL; short-chain 2-methylacyl-CoA dehydrogenase: ACADSB (102474463).
22) trans-Hex-2-enoyl-CoA <=> (S)-Hydroxyhexanoyl-CoA. (S)-Hydroxyhexanoyl-CoA <=> trans-Hex-2-enoyl-CoA + H2O (R04749, EC 4.2.1.17). Catalysed by enoyl-CoA hydratase: ECHS1; enoyl-CoA hydratase / 3-hydroxyacyl-CoA dehydrogenase / 3,2-trans-enoyl-CoA isomerase: EHHADH; enoyl-CoA hydratase / long-chain 3-hydroxyacyl-CoA dehydrogenase: HADHA, 102478660.
23) (S)-Hydroxyhexanoyl-CoA <=> 3-Oxohexanoyl-CoA. (S)-Hydroxyhexanoyl-CoA + NAD+ <=> 3-Oxohexanoyl-CoA + NADH + H+ (R04748, EC 1.1.1.211, 1.1.1.35). Catalysed by 3-hydroxyacyl-CoA dehydrogenase: HADH; enoyl-CoA hydratase / 3-hydroxyacyl-CoA dehydrogenase / 3,2-trans-enoyl-CoA isomerase: EHHADH; enoyl-CoA hydratase / long-chain 3-hydroxyacyl-CoA dehydrogenase: HADHA, 102478660.
24) 3-Oxohexanoyl-CoA <=> Butanoyl-CoA + Acetyl-CoA. Acetyl-CoA + Butanoyl-CoA <=> CoA + 3-Oxohexanoyl-CoA (R01177, EC 2.3.1.16, 2.3.1.9). Catalysed by acetyl-CoA C-acetyltransferase: ACAT2 (102478315), ACAT1 (102501528); acetyl-CoA acyltransferase 2: ACAA2; acetyl-CoA acyltransferase: HADHB, 102493259; acetyl-CoA acyltransferase 1: ACAA1.
25) Butanoyl-CoA => Crotonoyl-CoA. Butanoyl-CoA + FAD <=> FADH2 + Crotonoyl-CoA (R01175, EC 1.3.3.6, 1.3.8.1, 1.3.8.7). Catalysed by acyl-CoA oxidase: ACOX1, ACOX3; butyryl-CoA dehydrogenase: ACADS; acyl-CoA dehydrogenase: ACADM; short-chain 2-methylacyl-CoA dehydrogenase: ACADSB.
26) Crotonoyl-CoA <=> (S)-3-Hydroxybutanoyl-CoA. (S)-3-Hydroxybutanoyl-CoA <=> Crotonoyl-CoA + H2O (R03026, EC 4.2.1.17). Catalysed by enoyl-CoA hydratase: ECHS1; enoyl-CoA hydratase / 3-hydroxyacyl-CoA dehydrogenase / 3,2-trans-enoyl-CoA isomerase: EHHADH; enoyl-CoA hydratase / long-chain 3-hydroxyacyl-CoA dehydrogenase: HADHA, 102478660.
27) (S)-3-Hydroxybutanoyl-CoA <=> Acetoacetyl-CoA. (S)-3-Hydroxybutanoyl-CoA + NAD+ <=> Acetoacetyl-CoA + NADH + H+ (R01975, EC 1.1.1.35). Catalysed by 3-hydroxyacyl-CoA dehydrogenase: HADH; enoyl-CoA hydratase / 3-hydroxyacyl-CoA dehydrogenase / 3,2-trans-enoyl-CoA isomerase: EHHADH.
28) Acetoacetyl-CoA <=> Acetyl-CoA. 2 Acetyl-CoA <=> CoA + Acetoacetyl-CoA (R00238, EC 2.3.1.16, 2.3.1.9). Catalysed by acetyl-CoA C-acetyltransferase: ACAT2, ACAT1; acetyl-CoA acyltransferase 2: ACAA2; acetyl-CoA acyltransferase: HADHB, 102493259; acetyl-CoA acyltransferase 1: ACAA1.

Further reactions
- Hexadecanoic acid <=> Palmitoyl-CoA. ATP + Hexadecanoic acid + CoA <=> AMP + Palmitoyl-CoA + Diphosphate (R01280, EC 6.2.1.3). Catalysed by long-chain-fatty-acid---CoA ligase: ACSL4 (102473798), ACSL1 (102475321), ACSL3 (102493984), ACSL5 (102499623), ACSL6 (102499751); long-chain-fatty-acid---CoA ligase: 102474268, ACSBG1 (102482729), ACSBG2 (102494254).
- L-Palmitoylcarnitine => Palmitoyl-CoA. Palmitoyl-CoA + L-Carnitine <=> CoA + L-Palmitoylcarnitine (R01923, EC 2.3.1.21). Catalysed by carnitine O-palmitoyltransferase 1, liver isoform: CPT1A (102493851); carnitine O-palmitoyltransferase 2: CPT2 (102485726); carnitine O-palmitoyltransferase 1, muscle isoform: CPT1B (102481324); carnitine O-palmitoyltransferase 1, brain isoform: CPT1C (102486942).
- Glutaryl-CoA => Crotonoyl-CoA. Glutaryl-CoA + FAD <=> FADH2 + Crotonoyl-CoA + CO2 (R02487, EC 1.3.8.6). Catalysed by glutaryl-CoA dehydrogenase: GCDH (102490702).
- cis,cis-3,6-Dodecadienoyl-CoA <=> trans,cis-Lauro-2,6-dienoyl-CoA (R04756, EC 5.3.3.8). Catalysed by enoyl-CoA hydratase / 3-hydroxyacyl-CoA dehydrogenase / 3,2-trans-enoyl-CoA isomerase: EHHADH; Delta3-Delta2-enoyl-CoA isomerase: ECI1 (102493907); Delta3-Delta2-enoyl-CoA isomerase: ECI2 (102489160).
- Primary alcohol <=> Aldehyde. Primary alcohol + NAD+ <=> Aldehyde + NADH + H+ (R00623, EC 1.1.1.1). Catalysed by S-(hydroxymethyl)glutathione dehydrogenase / alcohol dehydrogenase: ADH5 (102485893); alcohol dehydrogenase 1/7: 102484756, ADH7 (102493658); alcohol dehydrogenase 6: ADH6 (102494070); alcohol dehydrogenase 4: ADH4 (102483916).
- Aldehyde <=> Fatty acid. Aldehyde + NAD+ + H2O <=> Fatty acid + NADH + H+ (R00631, EC 1.2.1.3). Catalysed by aldehyde dehydrogenase (NAD+): ALDH3A2 (102467903), ALDH1B1 (102470232), ALDH16A1 (102489425), ALDH2 (102493360); aldehyde dehydrogenase family 9 member A1: ALDH9A1 (102490252); aldehyde dehydrogenase family 7 member A1: ALDH7A1 (102495542).
- Fatty acid => omega-Hydroxy fatty acid. Fatty acid + Oxygen + [Reduced NADPH---hemoprotein reductase] <=> omega-Hydroxy fatty acid + [Oxidized NADPH---hemoprotein reductase] + H2O (R01348, EC 1.14.14.80). Catalysed by long-chain fatty acid omega-monooxygenase: CYP2U1 (102488353); long-chain fatty acid omega-monooxygenase: 102473669, 102474347, 102476589, 102477006, 102497099.

Modules complete in this genome
- beta-Oxidation, acyl-CoA synthesis (M00086)
- beta-Oxidation (M00087)
